One subsystem of AGORA2 Lactobacillus oligofermentans DSM 15707 LMG 22743, a genome-scale metabolic model of Lactobacillus oligofermentans DSM 15707 LMG 22743, version 2.01: 57 reactions and 22 genes.
Reactions are grouped by the subsystem they have in other AGORA2 strains.

1. CDP-glycerol polyglycerophosphate glycerophosphotransferase
   N-Acetyl-beta-D-mannosaminyl-1,4-N-acetyl-D- glucosaminyldiphosphoundecaprenol + 45 CDPglycerol ⇌ 45 CMP + 45 H+ + Prenol-45n teichoic acid  (cytoplasm)

2. D-alanine-polyphosphoribitol ligase
   45 D-alanine + 45 ATP + Prenol-45n teichoic acid → 45 AMP + 45 H2O + 45 Diphosphate + Prenol-45n teichoic acid-alanine substituted  (cytoplasm)
   Genes: FC70_RS03205 and FC70_RS03195 and FC70_RS03200 and FC70_RS03190

3. Teichoic acid D-alanine substituted export
   Peptidoglycan polymer (n-1 subunits) + Prenol-45n teichoic acid-alanine substituted ⇌ glycerol teichoic acid (n=45), linked, D-ala substituted + Undecaprenyl phosphate  (cytoplasm)

4. UDP-N-acetylglucosamine:undecaprenylphosphate N-acetylglucosamine -1-phosphate transferase, EC 2.7.8.33
   UDP-N-acetyl-alpha-D-glucosamine(2-) + Undecaprenyl phosphate → UMP + Undecaprenyl diphospho N-acetyl-glucosamine  (cytoplasm)

5. Minor teichoic acid synthesis (n=30)
   H2O + 30 UDP-N-acetyl-D-galactosamine(2-) + 30 UDPglucose ⇌ minor teichoic acid (acetylgalactosamine glucose phosphate, n=30) + 30 UDP + 30 UMP  (cytoplasm)

6. phospho-N-acetylmuramoyl-pentapeptide-transferase (gamma-glutamate), EC 2.7.8.13
   UDP-N-acetylmuramoyl-L-alanyl-gamma-D-glutamyl-L-lysyl-D-alanyl-D-alanine + Undecaprenyl phosphate → Undecaprenyl-diphospho-N-acetylmuramoyl-L-alanyl-gamma-D-glutamyl-L-lysyl-D-alanyl-D-alanine + UMP  (cytoplasm)
   Genes: FC70_RS07190

7. UDP-N-acetylglucosamine-N-acetylmuramyl-(pentapeptide)pyrophosphoryl-undecaprenol N-acetylglucosamine transferase, EC 2.4.1.227
   Undecaprenyl-diphospho-N-acetylmuramoyl-L-alanyl-gamma-D-glutamyl-L-lysyl-D-alanyl-D-alanine + UDP-N-acetyl-alpha-D-glucosamine(2-) → H+ + Undecaprenyl-diphospho-N-acetylmuramoyl-(N-acetylglucosamine)-L-alanyl-gamma-D-glutamyl-L-lysyl-D-alanyl-D-alanine + UDP  (cytoplasm)
   Genes: FC70_RS07200

8. glutamine synthetase (uaaGgla), EC 6.3.1.2
   ATP + Ammonium + Undecaprenyl-diphospho-N-acetylmuramoyl-(N-acetylglucosamine)-L-alanyl-gamma-D-glutamyl-L-lysyl-D-alanyl-D-alanine → ADP + H+ + phosphate + Undecaprenyl-diphospho-N-acetylmuramoyl-(N-acetylglucosamine)-L-alanyl-D-isoglutaminyl-L-lysyl-D-alanyl-D-alanine  (cytoplasm)
   Genes: FC70_RS02785

9. phospho-N-acetylmuramoyl-pentapeptide-transferase (meso-2,6-diaminopimelate), EC 2.7.8.13
   Undecaprenyl phosphate + UDP-N-acetylmuramoyl-L-alanyl-D-glutamyl-meso-2,6-diaminopimeloyl-D-alanyl-D-alanine → Undecaprenyl-diphospho-N-acetylmuramoyl-L-alanyl-D-glutamyl-meso-2,6-diaminopimeloyl-D-alanyl-D-alanine + UMP  (cytoplasm)
   Genes: FC70_RS07190

10. UDP-N-acetylglucosamine-N-acetylmuramyl-(pentapeptide)pyrophosphoryl-undecaprenol N-acetylglucosamine transferase, EC 2.4.1.227
   UDP-N-acetyl-alpha-D-glucosamine(2-) + Undecaprenyl-diphospho-N-acetylmuramoyl-L-alanyl-D-glutamyl-meso-2,6-diaminopimeloyl-D-alanyl-D-alanine → H+ + Undecaprenyl-diphospho-N-acetylmuramoyl-(N-acetylglucosamine)-L-ala-D-glu-meso-2,6-diaminopimeloyl-D-ala-D-ala + UDP  (cytoplasm)
   Genes: FC70_RS07200

11. glutamine synthetase (uaagmda), EC 6.3.1.2
   ATP + Ammonium + Undecaprenyl-diphospho-N-acetylmuramoyl-(N-acetylglucosamine)-L-ala-D-glu-meso-2,6-diaminopimeloyl-D-ala-D-ala → ADP + H+ + phosphate + Undecaprenyl-diphospho-N-acetylmuramoyl-(N-acetylglucosamine)-L-alanyl-D-glutaminyl-meso-2,6-diaminopimeloyl-D-alanyl-D-alanine  (cytoplasm)
   Genes: FC70_RS02785

12. Peptidoglycan subunit synthesis
   Peptidoglycan polymer (n-1 subunits) + H+ + Undecaprenyl-diphospho-N-acetylmuramoyl-(N-acetylglucosamine)-L-ala-D-glu-meso-2,6-diaminopimeloyl-D-ala-D-ala → Peptidoglycan polymer (n subunits) + CO2 + Undecaprenyl diphosphate  (cytoplasm)
   Genes: FC70_RS08600 or FC70_RS03150

13. undecaprenyl-diphosphatase, EC 3.6.1.27
   H2O + Undecaprenyl diphosphate → H+ + phosphate + Undecaprenyl phosphate  (cytoplasm)

14. Teichoic acid glucose substituted export
   Peptidoglycan polymer (n-1 subunits) + Prenol-45n teichoic acid-glucose substituted ⇌ glycerol teichoic acid (n=45), linked, glucose substituted + Undecaprenyl phosphate  (cytoplasm)

15. Teichoic acid unsubstituted export
   Peptidoglycan polymer (n-1 subunits) + Prenol-45n teichoic acid ⇌ glycerol teichoic acid (n=45), linked, unsubstituted + Undecaprenyl phosphate  (cytoplasm)

16. Polyglycerol-phosphate alpha-glucosyltransferase
   Prenol-45n teichoic acid + 45 UDPglucose ⇌ 45 H+ + Prenol-45n teichoic acid-glucose substituted + 45 UDP  (cytoplasm)
   Genes: FC70_RS00765 or FC70_RS00760

17. glucosamine-1-phosphate N-acetyltransferase, EC 2.3.1.157
   Acetyl-CoA + D-Glucosamine 1-phosphate → N-Acetyl-D-glucosamine 1-phosphate + CoA + H+  (cytoplasm)
   Genes: FC70_RS00180 and FC70_RS00180

18. glutamine synthetase (uaaAgld), EC 6.3.1.2
   ATP + Ammonium + Undecaprenyl-diphospho-N-acetylmuramoyl-(N-acetylglucosamine)-L-alanyl-D-glutamyl-L-lysyl-D-alanyl-D-alanine → ADP + H+ + phosphate + Undecaprenyl-diphospho-N-acetylmuramoyl-(N-acetylglucosamine)-L-alanyl-D-glutaminyl-L-lysyl-D-alanyl-D-alanine  (cytoplasm)
   Genes: FC70_RS02785

19. Hexadecanoyl(palmitoyl)-glycerol-3-phosphate O-acyltransferase
   Glycerol 3-phosphate + fa6coa,Iso-C16:0 CoA Isohexadecanoyl-CoA ⇌ 1-hexadecanoyl-sn-glycerol 3-phosphate + CoA  (cytoplasm)
   Genes: FC70_RS08445 and FC70_RS08725

20. isoheptadecanoyl-UDP-glucosyltransferase (monoglucosyl)
   1,2-Diisoheptadecanoyl-sn-glycerol + UDPglucose ⇌ H+ + Monoglucosyl-1,2 diisoheptadecanoylglycerol + UDP  (cytoplasm)

21. isoheptadecanoyl-UDP-glucosyltransferase (diglucosyl)
   Monoglucosyl-1,2 diisoheptadecanoylglycerol + UDPglucose ⇌ Diglucosyl-1,2 diisoheptadecanoylglycerol + H+ + UDP  (cytoplasm)

22. isoheptadecanoyl-lipoteichoic acid synthesis (n=24), linked, unsubstituted, EC 2.7.8.12
   24 CDPglycerol + Diglucosyl-1,2 diisoheptadecanoylglycerol ⇌ 24 CMP + 24 H+ + Isoheptadecanoyllipoteichoic acid (n=24), linked, unsubstituted  (cytoplasm)

23. Isoheptadecanoyl-lipoteichoic acid synthesis n=24 linked glucose substituted
   Isoheptadecanoyllipoteichoic acid (n=24), linked, unsubstituted + 24 UDPglucose ⇌ 24 H+ + Isoheptadecanoyllipoteichoic acid (n=24), linked, glucose substituted + 24 UDP  (cytoplasm)
   Genes: FC70_RS00760 or FC70_RS00765

24. Isoheptadecanoyl-lipoteichoic acid synthesis n=24 unlinked D-alanine substituted
   24 D-alanine + 24 ATP + Isoheptadecanoyllipoteichoic acid (n=24), linked, unsubstituted → 24 AMP + 24 H2O + Isoheptadecanoyllipoteichoic acid (n=24), linked, D-alanine substituted + 24 Diphosphate  (cytoplasm)
   Genes: FC70_RS03190

25. isoheptadecanoyl-lipoteichoic acid synthesis (n=24), linked, N-acetylglucosamine substituted, EC 2.7.8.-
   Isoheptadecanoyllipoteichoic acid (n=24), linked, unsubstituted + 24 UDP-N-acetyl-alpha-D-glucosamine(2-) ⇌ 24 H+ + Isoheptadecanoyllipoteichoic acid (n=24), linked, N-acetyl-D-glucosamine + 24 UDP  (cytoplasm)

26. phosphoglucosamine mutase, EC 5.4.2.10
   D-Glucosamine 1-phosphate ⇌ D-Glucosamine 6-phosphate  (cytoplasm)
   Genes: FC70_RS01425 or FC70_RS01595

27. Stearoyl-glycerol-3-phosphate O-acyltransferase
   Glycerol 3-phosphate + Stearoyl-CoA (n-C18:0CoA) → 1-octadecanoyl-sn-glycerol 3-phosphate + CoA  (cytoplasm)
   Genes: FC70_RS08445 and FC70_RS08725

28. Stearoyl-UDP-glucosyltransferase monoglucosyl
   1,2-Diacyl-sn-glycerol (dioctadecanoyl, n-C18:0) + UDPglucose → H+ + Monoglucosyl-1,2 distearoylglycerol + UDP  (cytoplasm)

29. Stearoyl-UDP-glucosyltransferase diglucosyl
   Monoglucosyl-1,2 distearoylglycerol + UDPglucose → Diglucosyl-1,2 distearoylglycerol + H+ + UDP  (cytoplasm)

30. stearoyl-lipoteichoic acid synthesis (n=24), linked, unsubstituted, EC 2.7.8.12
   24 CDPglycerol + Diglucosyl-1,2 distearoylglycerol ⇌ 24 CMP + 24 H+ + Stearoyllipoteichoic acid (n=24), linked, unsubstituted  (cytoplasm)

31. Stearoyl-lipoteichoic acsd synthesis n=24 linked glucose substituted
   Stearoyllipoteichoic acid (n=24), linked, unsubstituted + 24 UDPglucose ⇌ 24 H+ + Stearoyllipoteichoic acid (n=24), linked, glucose substituted + 24 UDP  (cytoplasm)
   Genes: FC70_RS00765 or FC70_RS00760

32. Stearoyl-lipoteichoic acid synthesis n=24 unlinked D-alanine substituted
   24 D-alanine + 24 ATP + Stearoyllipoteichoic acid (n=24), linked, unsubstituted → 24 AMP + 24 H2O + 24 Diphosphate + Stearoyllipoteichoic acid (n=24), linked, D-alanine substituted  (cytoplasm)
   Genes: FC70_RS03190

33. stearoyl-lipoteichoic acid synthesis (n=24), linked, N-acetylglucosamine substituted, EC 2.7.8.-
   Stearoyllipoteichoic acid (n=24), linked, unsubstituted + 24 UDP-N-acetyl-alpha-D-glucosamine(2-) ⇌ 24 H+ + Stearoyllipoteichoic acid (n=24), linked, N-acetyl-D-glucosamine + 24 UDP  (cytoplasm)

34. Tetradecanoyl-CoA(myristoyl)-glycerol-3-phosphate O-acyltransferase
   Glycerol 3-phosphate + Tetradecanoyl-CoA (n-C14:0CoA) ⇌ 1-tetradecanoyl-sn-glycerol 3-phosphate + CoA  (cytoplasm)
   Genes: FC70_RS08445 and FC70_RS08725

35. DTDP-4-Dehydrorhamnose 3, 5-Epimerase, EC 5.1.3.13
   dTDP-4-dehydro-6-deoxy-alpha-D-glucose(2-) → dTDP-4-dehydro-6-deoxy-L-mannose(2-)  (cytoplasm)
   Genes: FC70_RS00465

36. anteisoheptadecanoyl-lipoteichoic acid synthesis (n=24), linked, unsubstituted, EC 2.7.8.12
   24 CDPglycerol + Diglucosyl-1,2 dianteisoheptadecanoylglycerol ⇌ Anteisoheptadecanoyllipoteichoic acid (n=24), linked, unsubstituted + 24 CMP + 24 H+  (cytoplasm)

37. Anteisoheptadecanoyl-lipoteichoic acid synthesis n=24 linked glucose substituted
   Anteisoheptadecanoyllipoteichoic acid (n=24), linked, unsubstituted + 24 UDPglucose ⇌ Anteisoheptadecanoyllipoteichoic acid (n=24), linked, glucose substituted + 24 H+ + 24 UDP  (cytoplasm)
   Genes: FC70_RS00760 or FC70_RS00765

38. Anteisoheptadecanoyl-lipoteichoic acid synthesis n=24 unlinked D-alanine substituted
   Anteisoheptadecanoyllipoteichoic acid (n=24), linked, unsubstituted + 24 D-alanine + 24 ATP → Anteisoheptadecanoyllipoteichoic acid (n=24), linked, D-alanine substituted + 24 AMP + 24 H2O + 24 Diphosphate  (cytoplasm)
   Genes: FC70_RS03190

39. anteisoheptadecanoyl-lipoteichoic acid synthesis (n=24), linked, N-acetylglucosamine substituted, EC 2.7.8.-
   Anteisoheptadecanoyllipoteichoic acid (n=24), linked, unsubstituted + 24 UDP-N-acetyl-alpha-D-glucosamine(2-) ⇌ Anteisoheptadecanoyllipoteichoic acid (n=24), linked, N-acetyl-D-glucosamine + 24 H+ + 24 UDP  (cytoplasm)

40. Myristoyl-lipoteichoic acid synthesis n=24 linked glucose substituted
   Myristoyllipoteichoic acid (n=24), linked, unsubstituted + 24 UDPglucose ⇌ 24 H+ + Myristoyllipoteichoic acid (n=24), linked, glucose substituted + 24 UDP  (cytoplasm)
   Genes: FC70_RS00760 or FC70_RS00765

41. Palmitoyl-lipoteichoic acid synthesis n=24 linked glucose substituted
   Palmitoyllipoteichoic acid (n=24), linked, unsubstituted + 24 UDPglucose ⇌ 24 H+ + Palmitoyllipoteichoic acid (n=24), linked, glucose substituted + 24 UDP  (cytoplasm)
   Genes: FC70_RS00765 or FC70_RS00760

42. Anteisopentadecanoyl-lipoteichoic acid synthesis n=24 linked glucose substituted
   Anteisopentadecanoyllipoteichoic acid (n=24), linked, unsubstituted + 24 UDPglucose ⇌ Anteisopentadecanoyllipoteichoic acid (n=24), linked, glucose substituted + 24 H+ + 24 UDP  (cytoplasm)
   Genes: FC70_RS00760 or FC70_RS00765

43. Isotetradecanoyl-lipoteichoic acid synthesis n=24 linked glucose substituted
   Isotetradecanoyllipoteichoic acid (n=24), linked, unsubstituted + 24 UDPglucose ⇌ 24 H+ + Isotetradecanoyllipoteichoic acid (n=24), linked, glucose substituted + 24 UDP  (cytoplasm)
   Genes: FC70_RS00760 or FC70_RS00765

44. Isopentadecanoyl-lipoteichoic acid synthesis n=24 linked glucose substituted
   Isopentadecanoyllipoteichoic acid (n=24), linked, unsubstituted + 24 UDPglucose ⇌ 24 H+ + Isopentadecanoyllipoteichoic acid (n=24), linked, glucose substituted + 24 UDP  (cytoplasm)
   Genes: FC70_RS00760 or FC70_RS00765

45. Isohexadecanoyl-lipoteichoic acid synthesis n=24 linked glucose substituted
   Isohexadecanoyllipoteichoic acid (n=24), linked, unsubstituted + 24 UDPglucose ⇌ 24 H+ + Isohexadecanoyllipoteichoic acid (n=24), linked, glucose substituted + 24 UDP  (cytoplasm)
   Genes: FC70_RS00760 or FC70_RS00765

46. Myristoyl-lipoteichoic acid synthesis n=24 unlinked D-alanine substituted
   24 D-alanine + 24 ATP + Myristoyllipoteichoic acid (n=24), linked, unsubstituted → 24 AMP + 24 H2O + Myristoyllipoteichoic acid (n=24), linked, D-alanine substituted + 24 Diphosphate  (cytoplasm)
   Genes: FC70_RS03190

47. Palmitoyl-lipoteichoic acid synthesis n=24 unlinked D-alanine substituted
   24 D-alanine + 24 ATP + Palmitoyllipoteichoic acid (n=24), linked, unsubstituted → 24 AMP + 24 H2O + Palmitoyllipoteichoic acid (n=24), linked, D-alanine substituted + 24 Diphosphate  (cytoplasm)
   Genes: FC70_RS03190

48. Anteisopentadecanoyl-lipoteichoic acid synthesis n=24 unlinked D-alanine substituted
   Anteisopentadecanoyllipoteichoic acid (n=24), linked, unsubstituted + 24 D-alanine + 24 ATP → Anteisopentadecanoyllipoteichoic acid (n=24), linked, D-alanine substituted + 24 AMP + 24 H2O + 24 Diphosphate  (cytoplasm)
   Genes: FC70_RS03190

49. Isotetradecanoyl-lipoteichoic acid synthesis n=24 unlinked D-alanine substituted
   24 D-alanine + 24 ATP + Isotetradecanoyllipoteichoic acid (n=24), linked, unsubstituted → 24 AMP + 24 H2O + Isotetradecanoyllipoteichoic acid (n=24), linked, D-alanine substituted + 24 Diphosphate  (cytoplasm)
   Genes: FC70_RS03190

50. Isopentadecanoyl-lipoteichoic acid synthesis n=24 unlinked D-alanine substituted
   24 D-alanine + 24 ATP + Isopentadecanoyllipoteichoic acid (n=24), linked, unsubstituted → 24 AMP + 24 H2O + Isopentadecanoyllipoteichoic acid (n=24), linked, D-alanine substituted + 24 Diphosphate  (cytoplasm)
   Genes: FC70_RS03190

51. Isohexadecanoyl-lipoteichoic acid synthesis n=24 unlinked D-alanine substituted
   24 D-alanine + 24 ATP + Isohexadecanoyllipoteichoic acid (n=24), linked, unsubstituted → 24 AMP + 24 H2O + Isohexadecanoyllipoteichoic acid (n=24), linked, D-alanine substituted + 24 Diphosphate  (cytoplasm)
   Genes: FC70_RS03190

52. UDP-N-acetylenolpyruvoylglucosamine reductase, EC 1.1.1.158
   H+ + NADPH + UDP-N-acetyl-3-O-(1-carboxyvinyl)-D-glucosamine → NADP+ + UDP-N-acetylmuramate  (cytoplasm)
   Genes: FC70_RS01570

53. UDP-N-acetylmuramoyl-L-alanine synthetase, EC 6.3.2.8
   L-alanine + ATP + UDP-N-acetylmuramate → ADP + H+ + phosphate + UDP-N-acetylmuramoyl-L-alanine  (cytoplasm)
   Genes: FC70_RS03010

54. UDP-N-acetylmuramoyl-L-alanyl-D-glutamate synthetase, EC 6.3.2.9
   ATP + D-Glutamate + UDP-N-acetylmuramoyl-L-alanine → ADP + H+ + phosphate + UDP-N-acetylmuramoyl-L-alanyl-D-glutamate  (cytoplasm)
   Genes: FC70_RS07195

55. UDP-N-acetylmuramoyl-L-alanyl-D-glutamyl-meso-2,6-diaminopimelate synthetase, EC 6.3.2.13
   meso-2,6-Diaminoheptanedioate + ATP + UDP-N-acetylmuramoyl-L-alanyl-D-glutamate → ADP + H+ + phosphate + UDP-N-acetylmuramoyl-L-alanyl-D-gamma-glutamyl-meso-2,6-diaminopimelate  (cytoplasm)
   Genes: FC70_RS06805

56. UDP-N-acetylmuramoyl-L-alanyl-D-glutamyl-meso-2,6-diaminopimeloyl-D-alanyl-D-alanine synthetase, EC 6.3.2.15
   D-Alanyl-D-alanine + ATP + UDP-N-acetylmuramoyl-L-alanyl-D-gamma-glutamyl-meso-2,6-diaminopimelate → ADP + H+ + phosphate + UDP-N-acetylmuramoyl-L-alanyl-D-glutamyl-meso-2,6-diaminopimeloyl-D-alanyl-D-alanine  (cytoplasm)

57. Undecaprenyl diphosphate synthase, EC 2.5.1.31
   Farnesyl diphosphate + 8 Isopentenyl diphosphate → 8 Diphosphate + Undecaprenyl diphosphate  (cytoplasm)
   Genes: FC70_RS07765

Genes: FC70_RS03205, FC70_RS03195, FC70_RS03200, FC70_RS03190, FC70_RS00180, FC70_RS02785, FC70_RS08445, FC70_RS08725, FC70_RS07190, FC70_RS08600, FC70_RS03150, FC70_RS01425, FC70_RS01595, FC70_RS00765, FC70_RS00760, FC70_RS00465, FC70_RS06805, FC70_RS07200, FC70_RS07195, FC70_RS03010, FC70_RS01570, FC70_RS07765

Subsystem: Cell wall biosynthesis